# Riboflavin metabolism - Cellulomonas palmilytica
KEGG pathway cpal00740
Organism: Cellulomonas palmilytica (Prokaryotes > Bacteria > Actinomycetota > Cellulomonas)
Derived from the reference map by orthology, which does not show that the pathway is active here.
Class: Metabolism > Metabolism of cofactors and vitamins

## Riboflavin biosynthesis, plants and bacteria, GTP => riboflavin/FMN/FAD (module M00125, partly present)
1. GTP => 2,5-Diamino-6-(5-phospho-D-ribosylamino)pyrimidin-4(3H)-one. GTP + 4 H2O <=> Formate + 2,5-Diamino-6-(5-phospho-D-ribosylamino)pyrimidin-4(3H)-one + 2 Orthophosphate (R00425, EC 3.5.4.25). Catalysed by 3,4-dihydroxy 2-butanone 4-phosphate synthase / GTP cyclohydrolase II: ribB (F1D97_11360).
2. 2,5-Diamino-6-(5-phospho-D-ribosylamino)pyrimidin-4(3H)-one => 5-Amino-6-(5'-phosphoribosylamino)uracil. 2,5-Diamino-6-(5-phospho-D-ribosylamino)pyrimidin-4(3H)-one + H2O <=> 5-Amino-6-(5'-phosphoribosylamino)uracil + Ammonia (R03459, EC 3.5.4.26). Catalysed by diaminohydroxyphosphoribosylaminopyrimidine deaminase / 5-amino-6-(5-phosphoribosylamino)uracil reductase: ribD (F1D97_11350).
3. 5-Amino-6-(5'-phosphoribosylamino)uracil => 5-Amino-6-(5'-phospho-D-ribitylamino)uracil. 5-Amino-6-(5'-phospho-D-ribitylamino)uracil + NADP+ <=> 5-Amino-6-(5'-phosphoribosylamino)uracil + NADPH + H+ (R03458, EC 1.1.1.193). Catalysed by diaminohydroxyphosphoribosylaminopyrimidine deaminase / 5-amino-6-(5-phosphoribosylamino)uracil reductase: ribD.
4. 5-Amino-6-(5'-phospho-D-ribitylamino)uracil => 5-Amino-6-(1-D-ribitylamino)uracil. Reaction R07280. No gene is listed for this step.
5. New starting compound: D-Ribulose 5-phosphate => L-3,4-Dihydroxybutan-2-one 4-phosphate. D-Ribulose 5-phosphate <=> L-3,4-Dihydroxybutan-2-one 4-phosphate + Formate (R07281, EC 4.1.99.12). Catalysed by 3,4-dihydroxy 2-butanone 4-phosphate synthase / GTP cyclohydrolase II: ribB.
6. 5-Amino-6-(1-D-ribitylamino)uracil + L-3,4-Dihydroxybutan-2-one 4-phosphate => 6,7-Dimethyl-8-(D-ribityl)lumazine. 5-Amino-6-(1-D-ribitylamino)uracil + L-3,4-Dihydroxybutan-2-one 4-phosphate <=> 6,7-Dimethyl-8-(D-ribityl)lumazine + 2 H2O + Orthophosphate (R04457, EC 2.5.1.78). Catalysed by 6,7-dimethyl-8-ribityllumazine synthase: F1D97_11365.
7. 6,7-Dimethyl-8-(D-ribityl)lumazine => Riboflavin. 2 6,7-Dimethyl-8-(D-ribityl)lumazine <=> Riboflavin + 5-Amino-6-(1-D-ribitylamino)uracil (R00066, EC 2.5.1.9). Catalysed by riboflavin synthase: F1D97_11355.
8. Riboflavin => FMN. ATP + Riboflavin <=> ADP + FMN (R00549, EC 2.7.1.26). Catalysed by riboflavin kinase / FMN adenylyltransferase: F1D97_09745.
9. FMN => FAD. ATP + FMN <=> Diphosphate + FAD (R00161, EC 2.7.7.2). Catalysed by riboflavin kinase / FMN adenylyltransferase: F1D97_09745.

## Further reactions
FMN => Reduced FMN. Reduced FMN + NADP+ <=> FMN + NADPH + H+ (R05706, EC 1.5.1.38). Catalysed by FMN reductase: F1D97_00275, F1D97_17250.
Prenol => Dimethylallyl phosphate. Prenol + ATP <=> Dimethylallyl phosphate + ADP (R12897, EC 2.7.1.-). Catalysed by hydroxyethylthiazole kinase: thiM (F1D97_10355).

## Compounds on the reference map, across all species
FAD; GTP; FMN; D-Ribulose 5-phosphate; Dimethylallyl diphosphate; Riboflavin; Ribitol; Reduced riboflavin; 5-Amino-6-(5'-phosphoribosylamino)uracil; 2,5-Diamino-6-(5-phospho-D-ribosylamino)pyrimidin-4(3H)-one; FADH2; Prenol; Lumichrome; Reduced FMN; Dimethylbenzimidazole; 6,7-Dimethyl-8-(D-ribityl)lumazine; 5-Amino-6-(5'-phospho-D-ribitylamino)uracil; 5-Amino-6-(1-D-ribitylamino)uracil; 7-Hydroxy-6-methyl-8-ribityllumazine; L-3,4-Dihydroxybutan-2-one 4-phosphate; 2-Amino-5-formylamino-6-(5-phospho-D-ribosylamino)pyrimidin-4(3H)-one; 2,5-Diamino-6-(5-phospho-D-ribitylamino)pyrimidin-4(3H)-one; Dimethylallyl phosphate; Prenylated FMNH2

## Related pathways
Pentose phosphate pathway; Pentose and glucuronate interconversions; Purine metabolism; Porphyrin metabolism; Terpenoid backbone biosynthesis
